Organism: Ectocarpus siliculosus. Proteins placed by automatic annotation (unreviewed entries).

Sub-pathway: acetoacetate from (S)-3-hydroxy-3-methylglutaryl-CoA
Step 1 of 1: hydroxymethylglutaryl-CoA lyase (EC 4.1.3.4). Genes: Esi_0059_0045 (D8LQ51)
  (3S)-3-hydroxy-3-methylglutaryl-CoA = acetoacetate + acetyl-CoA [RHEA:24404]

Pathway: (S)-3-hydroxy-3-methylglutaryl-CoA degradation (metabolic intermediate metabolism) in Ectocarpus siliculosus.
